Organism: Brassica rapa ssp. Pekinensis
Source: ChinesecabbageCyc enzyme list, placed on PMN pathways by enzyme name (computationally predicted pathway/genome database)

Steps:
1. (2E,6E)-farnesyl diphosphate + 3-methylbut-3-en-1-yl diphosphate => geranylgeranyl diphosphate + diphosphate (EC 2.5.1.29)
   enzyme: geranylgeranyl diphosphate synthase, encoded by BRAA09G011920.3.5C, BRAA03G036990.3.5C, BRAA03G039690.3.5C, BRAA03G061530.3.5C, BRAA04G018500.3.5C, BRAA09G055780.3.5C, BRAA05G028070.3.5C, BRAA05G033610.3.5C, BRAA01G000080.3.5C, BRAA01G001990.3.5C, BRAA06G012900.3.5C, BRAA07G002070.3.5C, BRAA07G002120.3.5C, BRAA01G038490.3.5C, BRAA01G038540.3.5C, BRAA07G042580.3.5C, BRAA08G021720.3.5C

Genes (17): BRAA09G011920.3.5C, BRAA03G036990.3.5C, BRAA03G039690.3.5C, BRAA03G061530.3.5C, BRAA04G018500.3.5C, BRAA09G055780.3.5C, BRAA05G028070.3.5C, BRAA05G033610.3.5C, BRAA01G000080.3.5C, BRAA01G001990.3.5C, BRAA06G012900.3.5C, BRAA07G002070.3.5C, BRAA07G002120.3.5C, BRAA01G038490.3.5C, BRAA01G038540.3.5C, BRAA07G042580.3.5C, BRAA08G021720.3.5C

This is the pathway geranylgeranyl diphosphate biosynthesis

Identifier: PWY-5120
Synonyms: GGPP biosynthesis
Pathway class: Geranylgeranyl Diphosphate Biosynthesis
Part of: superpathway of phylloquinol biosynthesis; superpathway of geranylgeranyldiphosphate biosynthesis I (via mevalonate); superpathway of geranylgeranyl diphosphate biosynthesis II (via MEP)
Linked pathways: (2E,6E)-farnesyl diphosphate -> trans, trans-farnesyl diphosphate biosynthesis
Evidence in the reference record: computational

Summary (from the reference record of this pathway):
General Information: Geranylgeranyl pyrophosphate (GGPP) is a crucial compound involved in the biosynthesis of a variety of terpenoids including chlorophylls, carotenoids, tocopherols, plastoquinones, and the plant hormones gibberellin and abscisic acid [PMID 12427975]. Moreover, GGPP is also used in posttranslational modifications of proteins (geranylgeranylation) which is important for membrane adhesion as well as the function of some proteins [PMID 11500541, 16183844]. In plants, GGPP is synthesized in two compartments at least: the cytosol and plastids. In both these compartments the formation of GGPP from isopentenyl pyrophosphate (IPP) and dimethylallyl pyrophosphate (DMAPP) is achieved through the same sequence of reactions, but the origin of the IPP and DMAPP differs. In the plastid, these compounds come from the methylerythritol phosphate pathway I whereas in the cytosol, they come from the mevalonate pathway I. The metabolic fate of GGPP also differs in the two compartments. Cytosolic GGPP is primarily used for protein geranylgeranylation whereas plastidic GGPP is used as an input into many important metabolic pathways [PMID 12427975].
